# Toluene degradation - Roseomonas sp. FDAARGOS_362
KEGG pathway ros00623
Organism: Roseomonas sp. FDAARGOS_362 (Prokaryotes > Bacteria > Alphaproteobacteria > Roseomonas)
Derived from the reference map by orthology, which does not show that the pathway is active here.
Class: Metabolism > Xenobiotics biodegradation and metabolism

## Reactions
3-Cresol => 2,3-Dihydroxytoluene. 3-Cresol + Oxygen + NADPH + H+ <=> 2,3-Dihydroxytoluene + NADP+ + H2O (R03566, EC 1.14.13.7). Catalysed by phenol 2-monooxygenase (NADPH): CTJ15_00760.
3-Methyl-cis,cis-hexadienedioate => 4-Methylmuconolactone. 4-Methylmuconolactone <=> 3-Methyl-cis,cis-hexadienedioate (R05300, EC 5.5.1.1). Catalysed by muconate cycloisomerase: CTJ15_11485.
3-Methyl-cis,cis-hexadienedioate <=> 3-Methylmuconolactone (R09229, EC 5.5.1.1). Catalysed by muconate cycloisomerase: CTJ15_11485.
3-Chloro-2-methyldienelactone => 3-Chloro-2-methylmaleylacetate. 3-Chloro-2-methyldienelactone + H2O <=> 3-Chloro-2-methylmaleylacetate (R09220, EC 3.1.1.45). Catalysed by carboxymethylenebutenolidase: CTJ15_12920, CTJ15_06805, CTJ15_21890.
2-Chloro-5-methyl-cis-dienelactone => 2-Chloro-5-methylmaleylacetate. 2-Chloro-5-methyl-cis-dienelactone + H2O <=> 2-Chloro-5-methylmaleylacetate (R09222, EC 3.1.1.45). Catalysed by carboxymethylenebutenolidase: CTJ15_12920, CTJ15_06805, CTJ15_21890.
2-Chloro-5-methylmaleylacetate => 5-Methylmaleylacetate. 2-Chloro-5-methylmaleylacetate + NADH + H+ <=> 5-Methylmaleylacetate + NAD+ + Hydrochloric acid (R09223, EC 1.3.1.32). Catalysed by maleylacetate reductase: CTJ15_00575.
5-Methylmaleylacetate => 2-Methyl-3-oxoadipate. 5-Methylmaleylacetate + NADH + H+ <=> 2-Methyl-3-oxoadipate + NAD+ (R09224, EC 1.3.1.32). Catalysed by maleylacetate reductase: CTJ15_00575.
